MapMan bin: Coenzyme metabolism > iron-sulfur cluster assembly machinery > mitochondrial ISC system > assembly phase > frataxin
Species: Actinidia chinensis
Database: MapMan bin assignment (PLAZA 5.0)
Identifier: 7.11.2.1.3
Parent bin: Coenzyme metabolism > iron-sulfur cluster assembly machinery > mitochondrial ISC system > assembly phase

Genes assigned to this bin (1):
- Actinidia30496
